Organism: Tranquillimonas alkanivorans. Proteins placed by automatic annotation (unreviewed entries).

Sub-pathway: glycine from L-serine
Step 1 of 1: glycine hydroxymethyltransferase (EC 2.1.2.1). Genes: glyA (SAMN04488047_11261, A0A1I5SYQ3)
  (6R)-5,10-methylene-5,6,7,8-tetrahydrofolate + glycine + H2O = (6S)-5,6,7,8-tetrahydrofolate + L-serine [RHEA:15481]

Pathway: glycine biosynthesis (amino-acid biosynthesis) in Tranquillimonas alkanivorans.
